One subsystem of Gut microbiome atlas model msp_1784, a genome-scale metabolic model of Prevotella jejuni (metagenomic species pangenome msp_1784): 8 reactions.
The model file names no subsystems; reactions are grouped by the subsystem or pathway that their identifiers have in BiGG, VMH, KEGG or MetaCyc, so a group may be only a fragment of its pathway.

1. UDP-N-acetylmuramoyl-L-alanyl-D-glutamyl-L-lysine:alanyl-D-alanine, EC 6.3.2.10
   ATP + Ala-Ala + UDP-N-acetylmuramoyl-L-alanyl-D-glutamyl-L-lysine → ADP + Phosphate + H+ + UDP-N-acetylmuramoyl-L-alanyl-D-glutamyl-L-lysyl-D-alanyl-D-alanine  (cytosol)

2. UDP-N-acetylmuramoyl-L-alanyl-D-glutamyl-L-lysine:alanyl-D-alanine, EC 6.3.2.10
   ATP + Ala-Ala + UDP-N-acetylmuramoyl-L-alanyl-gamma-D-glutamyl-L-lysine → ADP + Phosphate + H+ + UDPMurAc(oyl-L-Ala-D-gamma-Glu-L-Lys-D-Ala-D-Ala)  (cytosol)

3. UDPMurAc(oyl-L-Ala-D-gamma-Glu-L-Lys-D-Ala-D-Ala):undecaprenyl-, EC 2.7.8.13
   Undecaprenylphosphate + UDPMurAc(oyl-L-Ala-D-gamma-Glu-L-Lys-D-Ala-D-Ala) ⇌ UMP + MurAc(oyl-L-Ala-D-gamma-Glu-L-Lys-D-Ala-D-Ala)-diphospho- undecaprenol  (cytosol)

4. UDPMurAc(oyl-L-Ala-D-gamma-Glu-L-Lys-D-Ala-D-Ala):undecaprenyl-, EC 2.7.8.13
   Undecaprenylphosphate + UDP-N-acetylmuramoyl-L-alanyl-D-glutamyl-6-carboxy-L-lysyl-D-alanyl- D-alanine ⇌ UMP + Undecaprenyl-diphospho-N-acetylmuramoyl-L-alanyl-D-glutamyl-meso-2-6-diaminopimeloyl-D-alanyl-D-alanine  (cytosol)

5. UDP-N-acetylglucosamine-N-acetylmuramyl-(pentapeptide)pyrophosphoryl-undecaprenol N-acetylglucosamine transferase, EC 2.4.1.227
   UDP-N-acetylglucosamine + Undecaprenyl-diphospho-N-acetylmuramoyl-L-alanyl-D-glutamyl-meso-2-6-diaminopimeloyl-D-alanyl-D-alanine ⇌ UDP + Undecaprenyl-diphospho-N-acetylmuramoyl--N-acetylglucosamine-L-ala-D-glu-meso-2-6-diaminopimeloyl-D-ala-D-ala  (cytosol)

6. UDP-N-acetylglucosamine-N-acetylmuramyl-(pentapeptide)pyrophosphoryl-undecaprenol N-acetylglucosamine transferase, EC 2.4.1.227
   UDP-N-acetylglucosamine + MurAc(oyl-L-Ala-D-gamma-Glu-L-Lys-D-Ala-D-Ala)-diphospho- undecaprenol ⇌ UDP + Undecaprenyl-diphospho-N-acetylmuramoyl-(N-acetylglucosamine)-L-alanyl-gamma-D-glutamyl-L-lysyl-D-alanyl-D-alanine  (cytosol)

7. Undecaprenyl-diphospho-N-acetylmuramoyl-(N-acetylglucosamine)-, EC 6.3.1.2
   ATP + NH3 + Undecaprenyl-diphospho-N-acetylmuramoyl-(N-acetylglucosamine)-L-alanyl-gamma-D-glutamyl-L-lysyl-D-alanyl-D-alanine → ADP + Phosphate + H+ + Undecaprenyl-diphospho-N-acetylmuramoyl-(N-acetylglucosamine)-L-alanyl-D-isoglutaminyl-L-lysyl-D-alanyl-D-alanine  (cytosol)

8. Undecaprenyl-diphosphate phosphohydrolase, EC 3.6.1.27
   H2O + Bactoprenyl diphosphate → Phosphate + H+ + Undecaprenylphosphate  (cytosol)

Subsystem: Peptidoglycan biosynthesis